A6HG72
Organism: Rattus norvegicus (translated from human by orthology)
Modification: phosphorylation
Evidence: text mining, prediction, high-throughput screens or automatic expansion of pathway diagrams; not curated as such by hand; the effect may be indirect

Proteins and sites reported downstream:
1. Syk: Ser291 [REACH; PMID 33255747]